Organism: Colwellia psychrerythraea 34H. Proteins placed by automatic annotation (unreviewed entries).

Member: phosphogluconate dehydratase (EC 4.2.1.12). Genes: edd (CPS_2283, Q482L4)
  6-phospho-D-gluconate = 2-dehydro-3-deoxy-6-phospho-D-gluconate + H2O [RHEA:17277]

Pathway: Entner-Doudoroff pathway (carbohydrate metabolism) in Colwellia psychrerythraea 34H.
